A KEGG organism pathway
Organism: Polaribacter haliotis (Prokaryotes > Bacteria > Bacteroidota > Polaribacter)
Derived from the reference map by orthology, which does not show that the pathway is active here.

## Reactions
- UDP-glucose => UDP-glucuronate. UDP-glucose + H2O + 2 NAD+ <=> UDP-glucuronate + 2 NADH + 2 H+ (R00286, EC 1.1.1.22). Catalysed by UDPglucose 6-dehydrogenase: H9I45_06520.
- L-Gulono-1,4-lactone => L-xylo-Hexulonolactone. L-Gulono-1,4-lactone + Oxygen <=> L-xylo-Hexulonolactone + Hydrogen peroxide (R03184, EC 1.1.3.8). Catalysed by L-gulonolactone oxidase: H9I45_13120.
- 2,5-Dioxopentanoate <=> 2-Oxoglutarate. 2,5-Dioxopentanoate + NADP+ + H2O <=> 2-Oxoglutarate + NADPH + H+ (R00264, EC 1.2.1.26). Catalysed by 2,5-dioxopentanoate dehydrogenase: H9I45_00355.

The pathway described above: Ascorbate and aldarate metabolism - Polaribacter haliotis
KEGG pathway phal00053
Class: Metabolism > Carbohydrate metabolism
